One subsystem of Photobacterium_phosphoreum_A38_bc82_testmultiplegenomes (TheMEMOLab/SalmonMicrobialGenomeAtlas_SMGA), a genome-scale metabolic model of Photobacterium phosphoreum: 15 reactions and 19 genes.

reaction | equation | compartment | EC | gene rule | PMID
adenylsuccinate lyase | N6-(1,2-Dicarboxyethyl)-AMP <=> AMP + Fumarate | cytosol | 4.3.2.2 | Photobacterium_phosphoreum_A38_bc82__testmultiplegenomes.RAST.CDS.116 or Photobacterium_phosphoreum_A38_bc82__testmultiplegenomes.RAST.CDS.116 | -
adenylosuccinate lyase | (S)-2-[5-Amino-1-(5-phospho-D-ribosyl)imidazole-4-carboxamido]succinate <=> 5-Amino-1-(5-Phospho-D-ribosyl)imidazole-4-carboxamide + Fumarate | cytosol | 4.3.2.2 | Photobacterium_phosphoreum_A38_bc82__testmultiplegenomes.RAST.CDS.116 | -
Phosphoribosylaminoimidazolecarboxamide Formyltransferase | 10-Formyltetrahydrofolate + 5-Amino-1-(5-Phospho-D-ribosyl)imidazole-4-carboxamide <=> 5-Formamido-1-(5-phospho-D-ribosyl)imidazole-4-carboxamide + 5,6,7,8-Tetrahydrofolate | cytosol | 2.1.2.3 | Photobacterium_phosphoreum_A38_bc82__testmultiplegenomes.RAST.CDS.2219 or Photobacterium_phosphoreum_A38_bc82__testmultiplegenomes.RAST.CDS.2218 | -
IMP Cyclohydrolase | H2O + IMP <=> 5-Formamido-1-(5-phospho-D-ribosyl)imidazole-4-carboxamide | cytosol | 2.1.2.3, 3.5.4.10 | Photobacterium_phosphoreum_A38_bc82__testmultiplegenomes.RAST.CDS.2219 or Photobacterium_phosphoreum_A38_bc82__testmultiplegenomes.RAST.CDS.2218 | -
1-(5-Phosphoribosyl)-5-amino-4-imidazolecarboxamide:pyrophosphate phosphoribosyltransferase | 5-Amino-4-imidazolecarboxyamide + 5-Phospho-alpha-D-ribose 1-diphosphate => 5-Amino-1-(5-Phospho-D-ribosyl)imidazole-4-carboxamide + H+ + Diphosphate | cytosol | - | Photobacterium_phosphoreum_A38_bc82__testmultiplegenomes.RAST.CDS.1433 | -
phosphoribosylaminoimidazole carboxylase (mutase rxn) | 5-amino-1-(5-phospho-D-ribosyl)imidazole-4-carboxylate <=> 5-phosphoribosyl-5-carboxyaminoimidazole | cytosol | 5.4.99.18 | Photobacterium_phosphoreum_A38_bc82__testmultiplegenomes.RAST.CDS.2365 | -
Glutamine Phosphoribosyldiphosphate Amidotransferase | L-glutamine + H2O + 5-Phospho-alpha-D-ribose 1-diphosphate => L-glutamate + Diphosphate + 5-Phospho-beta-D-ribosylamine | cytosol | 2.4.2.14 | Photobacterium_phosphoreum_A38_bc82__testmultiplegenomes.RAST.CDS.3385 | -
phosphoribosylglycinamide synthetase | ATP + Glycine + 5-Phospho-beta-D-ribosylamine => ADP + N1-(5-Phospho-D-ribosyl)glycinamide + H+ + phosphate | cytosol | - | Photobacterium_phosphoreum_A38_bc82__testmultiplegenomes.RAST.CDS.2220 | -
phosphoribosylglycinamide formyltransferase, irreversible | 10-Formyltetrahydrofolate + N1-(5-Phospho-D-ribosyl)glycinamide => N2-Formyl-N1-(5-phospho-D-ribosyl)glycinamide + H+ + 5,6,7,8-Tetrahydrofolate | cytosol | - | Photobacterium_phosphoreum_A38_bc82__testmultiplegenomes.RAST.CDS.3158 | -
Phosphoribosylformylglycinamidine Synthase | ATP + N2-Formyl-N1-(5-phospho-D-ribosyl)glycinamide + L-glutamine + H2O => ADP + 2-(Formamido)-N1-(5-phospho-D-ribosyl)acetamidine + L-glutamate + H+ + phosphate | cytosol | 6.3.5.3 | (Photobacterium_phosphoreum_A38_bc82__testmultiplegenomes.RAST.CDS.1688 or Photobacterium_phosphoreum_A38_bc82__testmultiplegenomes.RAST.CDS.1689) and (Photobacterium_phosphoreum_A38_bc82__testmultiplegenomes.RAST.CDS.1689 or Photobacterium_phosphoreum_A38_bc82__testmultiplegenomes.RAST.CDS.1688) | -
phosphoribosylaminoimidazole synthase | ATP + 2-(Formamido)-N1-(5-phospho-D-ribosyl)acetamidine => ADP + 5-amino-1-(5-phospho-D-ribosyl)imidazole + 2 H+ + phosphate | cytosol | 6.3.3.1 | Photobacterium_phosphoreum_A38_bc82__testmultiplegenomes.RAST.CDS.3159 or Photobacterium_phosphoreum_A38_bc82__testmultiplegenomes.RAST.CDS.3160 or Photobacterium_phosphoreum_A38_bc82__testmultiplegenomes.RAST.CDS.3161 | -
phosphoribosylaminoimidazole carboxylase | 5-amino-1-(5-phospho-D-ribosyl)imidazole + ATP + Bicarbonate => 5-phosphoribosyl-5-carboxyaminoimidazole + ADP + H+ + phosphate | cytosol | 6.3.4.18 | Photobacterium_phosphoreum_A38_bc82__testmultiplegenomes.RAST.CDS.2366 | -
GAR transformylase-T | ATP + Formate + N1-(5-Phospho-D-ribosyl)glycinamide => ADP + N2-Formyl-N1-(5-phospho-D-ribosyl)glycinamide + H+ + phosphate | cytosol | 2.1.2, 2.1.2.- | Photobacterium_phosphoreum_A38_bc82__testmultiplegenomes.RAST.CDS.613 | -
Insosine Kinase | ATP + Inosine => ADP + H+ + IMP | cytosol | 2.7.1.73 | Photobacterium_phosphoreum_A38_bc82__testmultiplegenomes.RAST.CDS.809 or Photobacterium_phosphoreum_A38_bc82__testmultiplegenomes.RAST.CDS.1408 or Photobacterium_phosphoreum_A38_bc82__testmultiplegenomes.RAST.CDS.810 | -
phosphoribosylaminoimidazolesuccinocarboxamide synthase | 5-amino-1-(5-phospho-D-ribosyl)imidazole-4-carboxylate + L-aspartate + ATP => (S)-2-[5-Amino-1-(5-phospho-D-ribosyl)imidazole-4-carboxamido]succinate + ADP + H+ + phosphate | cytosol | 6.3.2.6 | Photobacterium_phosphoreum_A38_bc82__testmultiplegenomes.RAST.CDS.342 | -

Subsystem: Purine synthesis